Selenocysteinyl-tRNA(Sec) biosynthesis in Bradyrhizobium australiense

Class: Aminoacyl-tRNA biosynthesis. Proteins placed by automatic annotation (unreviewed entries).

Sub-pathway: L-seryl-tRNA(Sec) from L-serine and tRNA(Sec)
Step 1 of 1: serine--tRNA ligase (EC 6.1.1.11). Genes: serS (HCN58_27060, A0A7Y4LYD7)
  tRNA(Sec) + L-serine + ATP = L-seryl-tRNA(Sec) + AMP + diphosphate + H(+) [RHEA:42580]
  tRNA(Ser) + L-serine + ATP = L-seryl-tRNA(Ser) + AMP + diphosphate + H(+) [RHEA:12292]
